# Tp7g35440 targets

Organism: Thellungiella parvula
Source: PlantRegMap
Method: promoter motif matches that lie in conserved elements or pass the FunTFBS conservation filter

Targets with a functional binding site (FunTFBS) (4):
Tp1g09310, Tp2g29440, Tp2g29450, Tp5g14370

Targets with a motif in a conserved element (29):
Tp5g33630, Tp1g03650, Tp1g38730, Tp4g28910, Tp6g35900, Tp7g20770, Tp5g05640, Tp3g16990, Tp6g26350, Tp1g37790, Tp1g23560, Tp1g21230, Tp5g32010, Tp5g27340, Tp2g13790, Tp4g27820, Tp3g06690, Tp1g00130, Tp6g39080, Tp7g07180, Tp6g30930, Tp3g05840, Tp5g02220, Tp4g29480, Tp5g10670,
Tp5g22910, Tp5g32730, Tp2g14280, Tp6g40630
